One subsystem of Pcarneum (Penicillium-GEMs), a genome-scale metabolic model of Penicillium carneum: 4 reactions and 5 genes.
The model file names no subsystems; reactions are grouped by the subsystem or pathway that their identifiers have in BiGG, VMH, KEGG or MetaCyc, so a group may be only a fragment of its pathway.

1. no name ENZRXN-13971
   H+ + H2O + guanine -> xanthine + ammonium  (CCO-CYTOSOL)
   Genes: PcarLCP05634S0370-5g06578 or PcarLCP05634S0629-1g08734

2. no name ENZRXN-17934
   H2O + xanthine + NAD+ <-> urate + H+ + NADH  (CCO-CYTOSOL)
   Genes: PcarLCP05634S0139-2g03541

3. 10-formyltetrahydrofolate amidohydrolase
   H2O + an N10-formyl-tetrahydrofolate -> formate + a tetrahydrofolate + H+  (CCO-CYTOSOL)
   Genes: PcarLCP05634S0167-1g04001

4. no name ENZRXN-13984
   NAD+ + formate -> CO2 + NADH  (CCO-CYTOSOL)
   Genes: PcarLCP05634S0150-4g03713

Subsystem: purine nucleobases degradation I (anaerobic)